Organism: Dyella dinghuensis. Proteins placed by automatic annotation (unreviewed entries).

Sub-pathway: GMP from XMP (L-Gln route)
Step 1 of 1: GMP synthase (glutamine-hydrolyzing) (EC 6.3.5.2). Genes: guaA (EKH79_02905, A0A3S0QZL8)
  XMP + L-glutamine + ATP + H2O = GMP + L-glutamate + AMP + diphosphate + 2 H(+) [RHEA:11680]

Pathway: GMP biosynthesis (purine metabolism) in Dyella dinghuensis.
